Lipid A biosynthesis in Candidatus Methylomirabilis oxyfera

Genome GCA_000091165.1 (Other_Bacteria); 9 of 9 orthologous groups present.

- LpxA, Acyl-[acyl carrier protein]--UDP-N-acetylglucosamine O-acyltransferase (COG1043; EC 2.3.1.129): DAMO_1649 (CBE68707.1, 258 aa)
  a (3R)-hydroxyacyl-[ACP] + UDP-N-acetyl-alpha-D-glucosamine = a UDP-3-O-[(3R)-3-hydroxyacyl]-N-acetyl-alpha-D-glucosamine + holo-[ACP]
- LpxC, UDP-3-O-acyl-N-acetylglucosamine deacetylase (COG0774; EC 3.5.1.108): DAMO_2751 (CBE69824.1, 307 aa)
  a UDP-3-O-[(3R)-3-hydroxyacyl]-N-acetyl-alpha-D-glucosamine + H2O = a UDP-3-O-[(3R)-3-hydroxyacyl]-alpha-D-glucosamine + acetate
- LpxD, UDP-3-O-[3-hydroxymyristoyl] glucosamine N-acyltransferase (COG1044; EC 2.3.1.191): DAMO_1651 (CBE68709.1, 359 aa)
  a UDP-3-O-[(3R)-3-hydroxyacyl]-alpha-D-glucosamine + a (3R)-hydroxyacyl-[ACP] = a UDP-2-N,3-O-bis[(3R)-3-hydroxyacyl]-alpha-D-glucosamine + holo-[ACP] + H(+)
- LpxB, Lipid A disaccharide synthetase (COG0763; EC 2.4.1.182): DAMO_1646 (CBE68704.1, 390 aa)
  a lipid X + a UDP-2-N,3-O-bis[(3R)-3-hydroxyacyl]-alpha-D-glucosamine = a lipid A disaccharide + UDP + H(+)
- LpxK, Tetraacyldisaccharide-1-P 4'-kinase (Lipid A 4'-kinase) (COG1663; EC 2.7.1.130): DAMO_1643 (CBE68701.1, 374 aa)
  a lipid A disaccharide + ATP = a lipid IVA + ADP + H(+)
- KdsA, 3-deoxy-D-manno-octulosonic acid (KDO) 8-phosphate synthase (COG2877; EC 2.5.1.55): DAMO_0269 (CBE67366.1, 279 aa)
  D-arabinose 5-phosphate + phosphoenolpyruvate + H2O = 3-deoxy-alpha-D-manno-2-octulosonate-8-phosphate + phosphate
- KdsB, CMP-2-keto-3-deoxyoctulosonic acid synthetase (COG1212; EC 2.7.7.38): DAMO_3025 (CBE70098.1, 253 aa)
  3-deoxy-alpha-D-manno-oct-2-ulosonate + CTP = CMP-3-deoxy-beta-D-manno-octulosonate + diphosphate
- KdtA, 3-deoxy-D-manno-octulosonic-acid transferase (COG1519; EC 2.4.99.12;EC 2.4.99.13): DAMO_1644 (CBE68702.1, 428 aa)
  a lipid IVA + CMP-3-deoxy-beta-D-manno-octulosonate = an alpha-Kdo-(2->6)-lipid IVA + CMP + H(+); an alpha-Kdo-(2->6)-lipid IVA + CMP-3-deoxy-beta-D-manno-octulosonate = an alpha-Kdo-(2->4)-alpha-Kdo-(2->6)-lipid IVA + CMP + H(+)
- LpxP, Palmitoleoyl-ACP: Kdo2-lipid-IV acyltransferase (COG1560; EC 2.3.1.242): DAMO_1642 (CBE68700.1, 321 aa)
  (9Z)-hexadecenoyl-[ACP] + alpha-Kdo-(2->4)-alpha-Kdo-(2->6)-lipid IVA (E. coli) = (9Z)-hexadecenoyl-(Kdo)2-lipid IVA (E. coli) + holo-[ACP]
